Organism: Candidatus Methylopumilus turicensis. Proteins placed by automatic annotation (unreviewed entries).

Other members. Genes: efp (BN1209_0701, A0A0B7ITY0)

Pathway: polypeptide chain elongation (protein biosynthesis) in Candidatus Methylopumilus turicensis.
